Organism: Arabidopsis thaliana
Source: MapMan bin assignment (MapMan store resource 532)

Genes assigned to this bin (2):
- VPS60.1 (SNF7 family protein)
- VPS60.2 (SNF7 family protein)

MapMan bin: Vesicle trafficking > endocytic trafficking > ESCRT-mediated sorting > ESCRT-III complex > associated component VPS60
Identifier: 22.3.1.3.6
Parent bin: Vesicle trafficking > endocytic trafficking > ESCRT-mediated sorting > ESCRT-III complex
